Organism: Solanum lycopersicum
Source: TomatoCyc table of 20230103 (computationally predicted pathway/genome database)

Steps:
1. queuine + a guanine34 in tRNA => a queuosine34 in tRNA + guanine (EC 2.4.2.64)
   enzyme: Solyc04g074710.3.1, encoded by Solyc04g074710.3
   enzyme: Solyc05g015780.1.1, encoded by Solyc05g015780.1
   enzyme: Solyc12g017690.3.1, encoded by Solyc12g017690.3

Genes (3): Solyc04g074710, Solyc05g015780, Solyc12g017690

The pathway described above is: queuosine biosynthesis II (queuine salvage)

Identifier: PWY-8105
Pathway class: Queuosine Biosynthesis and Salvage
Evidence in the reference record: computational
